A KEGG organism pathway
Organism: Symmachiella dynata (Prokaryotes > Bacteria > Planctomycetota > Symmachiella)
Projected from a reference pathway through KEGG orthologs, so not all of it need apply to this organism.

Reactions
* 1-Hydroxymethylnaphthalene => 1-Naphthaldehyde. 1-Hydroxymethylnaphthalene + NAD+ <=> 1-Naphthaldehyde + NADH + H+ (R06917, EC 1.1.1.1). Catalysed by alcohol dehydrogenase, propanol-preferring: Mal52_04860.
* (2-Naphthyl)methanol => 2-Naphthaldehyde. (2-Naphthyl)methanol + NAD+ <=> 2-Naphthaldehyde + NADH + H+ (R06927, EC 1.1.1.1). Catalysed by alcohol dehydrogenase, propanol-preferring: Mal52_04860.

This pathway is Naphthalene degradation - Symmachiella dynata.
KEGG pathway sdyn00626
Class: Metabolism > Xenobiotics biodegradation and metabolism
